Metabolic network seed_Seed224326_1 of Borreliella burgdorferi (strain ATCC 35210 / DSM 4680 / CIP 102532 / B31) (Borrelia burgdorferi): one group of reactions.

- Nicotinamide amidohydrolase (rxn00938): nicotinamide + H2O => nicotinate + NH4(+) [cytoplasm]. Genes: peg.1280
- R04336 (rxn03012): (S)-2-amino-6-oxoheptanedioate => H(+) + (S)-2,3,4,5-tetrahydrodipicolinate + H2O [cytoplasm]
- L-Arginine iminohydrolase (rxn00395): L-arginine + H2O => NH4(+) + L-citrulline [cytoplasm]. Genes: peg.1225
- 5,10-Methenyltetrahydrofolate 5-hydrolase (decyclizing) (rxn01211): (6R)-10-formyltetrahydrofolate + H(+) <=> (6R)-5,10-methenyltetrahydrofolate + H2O [cytoplasm]. Genes: peg.410
- D-glucosamine-6-phosphate aminohydrolase (ketol isomerizing) (rxn00552): alpha-D-glucosamine 6-phosphate + H2O => beta-D-fructose 6-phosphate + NH4(+) [cytoplasm]. Genes: peg.536
- N-Acetyl-D-glucosamine-6-phosphate amidohydrolase (rxn01484): alpha-D-glucosamine 6-phosphate + acetate <=> N-acetyl-beta-D-glucosamine 6-phosphate + H2O [cytoplasm]. Genes: peg.535
- Cytidine aminohydrolase (rxn01368): cytidine + H(+) + H2O => uridine + NH4(+) [cytoplasm]. Genes: peg.1002
- UDP-3-O-[(3R)-3-hydroxymyristoyl]-N-acetylglucosamine amidohydrolase (rxn03146): UDP-3-O-[(3R)-3-hydroxytetradecanoyl]-N-acetyl-alpha-D-glucosamine + H2O <=> UDP-3-O-[(3R)-3-hydroxytetradecanoyl]-alpha-D-glucosamine + acetate [cytoplasm]
- carbamate hydro-lyase (rxn05064): CO2 + NH4(+) <=> 2 H(+) + carbamate [cytoplasm]
- Deoxycytidine aminohydrolase (rxn01800): H(+) + 2'-deoxycytidine + H2O => 2'-deoxyuridine + NH4(+) [cytoplasm]. Genes: peg.1002

Group: Hydrolases: acting on carbon-nitrogen bonds, other than peptide bonds (EC 3.5)
